One subsystem of EMBL GEMs Aeribacillus pallidus 8m3, a genome-scale metabolic model of Aeribacillus pallidus 8m3: 7 reactions and 1 gene.
The model file names no subsystems; reactions are grouped by the subsystem or pathway that their identifiers have in BiGG, VMH, KEGG or MetaCyc, so a group may be only a fragment of its pathway.

reaction | equation | compartment | EC | gene rule | PMID
FMN dependent monooxygenase  ethanesulfonate | O2 + Ethanesulfonate + Flavin mononucleotide reduced -> Acetaldehyde + FMN + H+ + H2O + Sulfite | cytosol | - | WP_063386640.1 | -
FmnRD dependent monooxygenase  methanesulfonate | Methanesulfonate + O2 + Flavin mononucleotide reduced -> Formaldehyde + FMN + H+ + H2O + Sulfite | cytosol | - | WP_063386640.1 | -
FMN dependent monooxygenase  butanesulfonate | O2 + Butanesulfonate + Flavin mononucleotide reduced -> Butanal + FMN + H+ + H2O + Sulfite | cytosol | - | WP_063386640.1 | -
FMN dependent monooxygenase  hexanesulfonate | O2 + Flavin mononucleotide reduced + Hexanesulfonate -> FMN + H+ + H2O + Sulfite + Hexanal | cytosol | - | WP_063386640.1 | -
FMN dependent monooxygenase  taurine | O2 + Taurine + Flavin mononucleotide reduced -> FMN + H+ + H2O + Sulfite + Aminoacetaldehyde | cytosol | - | WP_063386640.1 | -
FMN dependent monooxygenase  sulfoacetate | O2 + Flavin mononucleotide reduced + Sulfoacetate -> FMN + Glyoxylate + H+ + H2O + Sulfite | cytosol | - | WP_063386640.1 | -
FMN dependent monooxygenase  isethionate | O2 + Flavin mononucleotide reduced + Isethionate -> FMN + Glycolaldehyde + H+ + H2O + Sulfite | cytosol | - | WP_063386640.1 | -

Subsystem: Phosphate and sulfur